# Clade-specific metabolism > Brassicaceae

Organism: Zostera marina
Source: MapMan bin assignment (PLAZA 5.0)

Clade-specific metabolism > Brassicaceae > glucosinolate biosynthesis (9):
- Zosma06g29550
- Zosma06g29540
- Zosma07g00570
- Zosma01g00990
- Zosma05g27110
- Zosma06g05380
- Zosma01g23290
- Zosma01g24780
- Zosma01g34840

Clade-specific metabolism > Brassicaceae > glucosinolate degradation (1):
- Zosma04g21620

Identifier: 30.1
Parent bin: Clade-specific metabolism
Child terms with annotated genes: Clade-specific metabolism > Brassicaceae > glucosinolate biosynthesis (9); Clade-specific metabolism > Brassicaceae > glucosinolate degradation (1)
